5-phospho-alpha-D-ribose 1-diphosphate biosynthesis in Oryzomonas japonica

Class: Metabolic intermediate biosynthesis. Proteins placed by automatic annotation (unreviewed entries).

Sub-pathway: 5-phospho-alpha-D-ribose 1-diphosphate from D-ribose 5-phosphate (route I)
Step 1 of 1: ribose-phosphate diphosphokinase (EC 2.7.6.1). Genes: prs (F6V25_11700, A0A7J4ZP99)
  D-ribose 5-phosphate + ATP = 5-phospho-alpha-D-ribose 1-diphosphate + AMP + H(+) [RHEA:15609]
